Monobactam biosynthesis - Rhodoferax aquaticus
KEGG pathway rhg00261
Organism: Rhodoferax aquaticus (Prokaryotes > Bacteria > Betaproteobacteria > Rhodoferax)
Genes are placed on KEGG's reference pathway by orthology. The organism may not use every step.
Class: Metabolism > Biosynthesis of other secondary metabolites

Monobactams are beta-lactam antibiotics containing a monocyclic beta-lactam nucleus, which is structurally different from penicillin and cephalosporin core structures with another fused ring. This diagram shows biosynthesis of nocardicin A, a naturally occurring monobactam, via the pentapeptide formed by condensation of L-4-hydroxyphenylglycine (L-pHPG), L-arginine and L-serine. Other naturally occurring monobactams are also shown but the biosynthetic pathway is not yet fully characterized. Sulfazecin and other 3-aminomonobactamic acid derivatives are derived from serine or threonine, and tabtoxinine-beta-lactam is a phytotoxin. Aztreonam, a synthetic monobactam originally isolated as SQ 26,180 from Chromobacterium violaceum, is the first clinically used monobactam.

Reactions:
  L-Aspartate => 4-Phospho-L-aspartate. ATP + L-Aspartate <=> ADP + 4-Phospho-L-aspartate (R00480, EC 2.7.2.4). Catalysed by aspartate kinase: EXZ61_09875.
  Sulfate => Adenylyl sulfate. ATP + Sulfate <=> Diphosphate + Adenylyl sulfate (R00529, EC 2.7.7.4). Catalysed by sulfate adenylyltransferase subunit 1: EXZ61_09350; sulfate adenylyltransferase subunit 2: cysD (EXZ61_09355).
  Pyruvate + L-Aspartate 4-semialdehyde => (2S,4S)-4-Hydroxy-2,3,4,5-tetrahydrodipicolinate. L-Aspartate 4-semialdehyde + Pyruvate <=> (2S,4S)-4-Hydroxy-2,3,4,5-tetrahydrodipicolinate + H2O (R10147, EC 4.3.3.7). Catalysed by 4-hydroxy-tetrahydrodipicolinate synthase: EXZ61_06885, dapA (EXZ61_08595).
  (2S,4S)-4-Hydroxy-2,3,4,5-tetrahydrodipicolinate => 2,3,4,5-Tetrahydrodipicolinate. 2,3,4,5-Tetrahydrodipicolinate + NAD+ + H2O <=> (2S,4S)-4-Hydroxy-2,3,4,5-tetrahydrodipicolinate + NADH + H+ (R04198, EC 1.17.1.8). Catalysed by 4-hydroxy-tetrahydrodipicolinate reductase: EXZ61_02660, EXZ61_19250.
  (2S,4S)-4-Hydroxy-2,3,4,5-tetrahydrodipicolinate => 2,3,4,5-Tetrahydrodipicolinate. 2,3,4,5-Tetrahydrodipicolinate + NADP+ + H2O <=> (2S,4S)-4-Hydroxy-2,3,4,5-tetrahydrodipicolinate + NADPH + H+ (R04199, EC 1.17.1.8). Catalysed by 4-hydroxy-tetrahydrodipicolinate reductase: EXZ61_02660, EXZ61_19250.

Other genes on the map:
  EXZ61_06290: aspartate-semialdehyde dehydrogenase [K00133; EC 1.2.1.11]
  asd (EXZ61_15145): aspartate-semialdehyde dehydrogenase [K00133; EC 1.2.1.11]
